Peptidoglycan biosynthesis in Saccharopolyspora hordei

Class: Cell wall biogenesis. Proteins placed by automatic annotation (unreviewed entries).

Member: D-alanine--D-alanine ligase (EC 6.3.2.4). Genes: ddl (HNR68_000660, A0A853AP00), ddl (HNR68_001740, A0A853AQH6)
  2 D-alanine + ATP = D-alanyl-D-alanine + ADP + phosphate + H(+) [RHEA:11224]
Member: UDP-N-acetylmuramate dehydrogenase (EC 1.3.1.98). Genes: murB (HNR68_000996, A0A853AEX3)
  UDP-N-acetyl-alpha-D-muramate + NADP(+) = UDP-N-acetyl-3-O-(1-carboxyvinyl)-alpha-D-glucosamine + NADPH + H(+) [RHEA:12248]
Member: glutamate racemase (EC 5.1.1.3). Genes: murI (HNR68_004931, A0A853AUJ4)
  L-glutamate = D-glutamate [RHEA:12813]
Member: UDP-N-acetylmuramoyl-L-alanine--D-glutamate ligase (EC 6.3.2.9). Genes: murD (HNR68_001978, A0A853AH81)
  UDP-N-acetyl-alpha-D-muramoyl-L-alanine + D-glutamate + ATP = UDP-N-acetyl-alpha-D-muramoyl-L-alanyl-D-glutamate + ADP + phosphate + H(+) [RHEA:16429]
Member: UDP-N-acetylglucosamine 1-carboxyvinyltransferase (EC 2.5.1.7). Genes: murA (HNR68_001615, A0A853AFR2)
  phosphoenolpyruvate + UDP-N-acetyl-alpha-D-glucosamine = UDP-N-acetyl-3-O-(1-carboxyvinyl)-alpha-D-glucosamine + phosphate [RHEA:18681]
Member: UDP-N-acetylmuramate--L-alanine ligase (EC 6.3.2.8). Genes: murC (HNR68_001981, A0A853AQY4)
  UDP-N-acetyl-alpha-D-muramate + L-alanine + ATP = UDP-N-acetyl-alpha-D-muramoyl-L-alanine + ADP + phosphate + H(+) [RHEA:23372]
Member: UDP-N-acetylmuramoyl-L-alanyl-D-glutamate--2,6-diaminopimelate ligase (EC 6.3.2.13). Genes: murE (HNR68_001975, A0A853AGS9)
  UDP-N-acetyl-alpha-D-muramoyl-L-alanyl-D-glutamate + meso-2,6-diaminopimelate + ATP = UDP-N-acetyl-alpha-D-muramoyl-L-alanyl-gamma-D-glutamyl-meso-2,6-diaminopimelate + ADP + phosphate + H(+) [RHEA:23676]
Member: UDP-N-acetylmuramoyl-tripeptide--D-alanyl-D-alanine ligase (EC 6.3.2.10). Genes: murF (HNR68_001976, A0A853AHS4)
  D-alanyl-D-alanine + UDP-N-acetyl-alpha-D-muramoyl-L-alanyl-gamma-D-glutamyl-meso-2,6-diaminopimelate + ATP = UDP-N-acetyl-alpha-D-muramoyl-L-alanyl-gamma-D-glutamyl-meso-2,6-diaminopimeloyl-D-alanyl-D-alanine + ADP + phosphate + H(+) [RHEA:28374]
Member: phospho-N-acetylmuramoyl-pentapeptide-transferase (EC 2.7.8.13). Genes: mraY (HNR68_001977, A0A853AR17)
  UDP-N-acetyl-alpha-D-muramoyl-L-alanyl-gamma-D-glutamyl-meso-2,6-diaminopimeloyl-D-alanyl-D-alanine + di-trans,octa-cis-undecaprenyl phosphate = di-trans,octa-cis-undecaprenyl diphospho-N-acetyl-alpha-D-muramoyl-L-alanyl-D-glutamyl-meso-2,6-diaminopimeloyl-D-alanyl-D-alanine + UMP [RHEA:28386]
Member: undecaprenyldiphospho-muramoylpentapeptide beta-N-acetylglucosaminyltransferase (EC 2.4.1.227). Genes: murG (HNR68_001980, A0A853AQS4)
  di-trans,octa-cis-undecaprenyl diphospho-N-acetyl-alpha-D-muramoyl-L-alanyl-D-glutamyl-meso-2,6-diaminopimeloyl-D-alanyl-D-alanine + UDP-N-acetyl-alpha-D-glucosamine = di-trans,octa-cis-undecaprenyl diphospho-[N-acetyl-alpha-D-glucosaminyl-(1->4)]-N-acetyl-alpha-D-muramoyl-L-alanyl-D-glutamyl-meso-2,6-diaminopimeloyl-D-alanyl-D-alanine + UDP + H(+) [RHEA:31227]
Member: lipid II isoglutaminyl synthase (glutamine-hydrolyzing) (EC 6.3.5.13); glutaminase (EC 3.5.1.2). Genes: gatD (HNR68_003231, A0A853AS26)
  beta-D-GlcNAc-(1->4)-Mur2Ac(oyl-L-Ala-gamma-D-Glu-L-Lys-D-Ala-D-Ala)-di-trans,octa-cis-undecaprenyl diphosphate + L-glutamine + ATP + H2O = beta-D-GlcNAc-(1->4)-Mur2Ac(oyl-L-Ala-D-isoglutaminyl-L-Lys-D-Ala-D-Ala)-di-trans,octa-cis-undecaprenyl diphosphate + L-glutamate + ADP + phosphate + H(+) [RHEA:57928]
  L-glutamine + H2O = L-glutamate + NH4(+) [RHEA:15889]
Member: lipid II isoglutaminyl synthase (glutamine-hydrolyzing) (EC 6.3.5.13). Genes: murT (HNR68_003230, A0A853AS12)
  beta-D-GlcNAc-(1->4)-Mur2Ac(oyl-L-Ala-gamma-D-Glu-L-Lys-D-Ala-D-Ala)-di-trans,octa-cis-undecaprenyl diphosphate + L-glutamine + ATP + H2O = beta-D-GlcNAc-(1->4)-Mur2Ac(oyl-L-Ala-D-isoglutaminyl-L-Lys-D-Ala-D-Ala)-di-trans,octa-cis-undecaprenyl diphosphate + L-glutamate + ADP + phosphate + H(+) [RHEA:57928]
  beta-D-GlcNAc-(1->4)-Mur2Ac(oyl-L-Ala-gamma-D-O-P-Glu-L-Lys-D-Ala-D-Ala)-di-trans,octa-cis-undecaprenyl diphosphate + NH4(+) = beta-D-GlcNAc-(1->4)-Mur2Ac(oyl-L-Ala-D-isoglutaminyl-L-Lys-D-Ala-D-Ala)-di-trans,octa-cis-undecaprenyl diphosphate + phosphate + H(+) [RHEA:57932]
  beta-D-GlcNAc-(1->4)-Mur2Ac(oyl-L-Ala-gamma-D-Glu-L-Lys-D-Ala-D-Ala)-di-trans,octa-cis-undecaprenyl diphosphate + ATP = beta-D-GlcNAc-(1->4)-Mur2Ac(oyl-L-Ala-gamma-D-O-P-Glu-L-Lys-D-Ala-D-Ala)-di-trans,octa-cis-undecaprenyl diphosphate + ADP [RHEA:59488]
Other members. Genes: HNR68_000494 (A0A853ABU5), HNR68_000999 (A0A853AGY7), HNR68_003137 (A0A853AS32), HNR68_004844 (A0A853AU85)
